Target: Traf4
Organism: Rattus norvegicus (translated from human by orthology)
Evidence: text mining, prediction, high-throughput screens or automatic expansion of pathway diagrams; not curated as such by hand
Identifier: B1WC90

Text-mined or predicted regulation:
Tp53 (Cellular tumor antigen p53) induces transcription of Traf4 [ExTRI, GEREDB, HOCOMOCO, JASPAR, PAZAR, ReMap, DoRothEA confidence B; PMID 12788948, 16969126]
Alx1 (ALX homeobox protein 1) induces transcription of Traf4 [ExTRI; PMID 9753625]
Tp63 (Tumor protein 63) induces transcription of Traf4 [ExTRI; PMID 18087216]
Transcription factors without a cited paper, each regulates transcription of Traf4: A0A8I5ZMQ8 [ENCODE-proximal, PAZAR, DoRothEA confidence D]; A6J8V5, E2f6, Nfkb1, Tcf12, Zbtb7a [ENCODE-proximal]; E2f4, Egr1, Esr1, Ets1, Foxa1, Foxp1, Gata3, Hnf4a, Mitf, Zfp263 [PAZAR, DoRothEA confidence D]; Ep300 [ENCODE-distal, ENCODE-proximal]; Klf5, Mnt, Smad5, Srebf1 [ReMap, DoRothEA confidence D]; Nfkb2 [ARACNe-GTEx, KEGG, DoRothEA confidence D]; Sox9 [ARACNe-GTEx, ReMap, DoRothEA confidence C]; Tead2 [JASPAR, ReMap, DoRothEA confidence C]; Tfap2c [ARACNe-GTEx, PAZAR, DoRothEA confidence D]